Organism: Antrihabitans stalactiti. Proteins placed by automatic annotation (unreviewed entries).

Sub-pathway: GMP from XMP (L-Gln route)
Step 1 of 1: GMP synthase (glutamine-hydrolyzing) (EC 6.3.5.2). Genes: guaA (FGL95_14265, A0A848KIZ8)
  XMP + L-glutamine + ATP + H2O = GMP + L-glutamate + AMP + diphosphate + 2 H(+) [RHEA:11680]

Pathway: GMP biosynthesis (purine metabolism) in Antrihabitans stalactiti.
